Organism: Chlamydomonas reinhardtii
Source: MapMan bin assignment (PLAZA 5.0)

TATA-box-binding component (1):
- CHLRE_12g505700v5 (uncharacterized protein)

Component TAF15 (1):
CHLRE_07g328400v5

Component TAF2 (1):
CHLRE_13g583500v5

Component TAF7 (1):
- CHLRE_01g011200v5 (uncharacterized protein)

Component TAF8 (1):
CHLRE_06g297550v5

Component TAF11 (1):
- CHLRE_01g011350v5 (uncharacterized protein)

Component SPT3/TAF13 (1):
CHLRE_04g222100v5

Component TAF14 (2):
CHLRE_01g041583v5, CHLRE_06g284050v5

MapMan bin: RNA biosynthesis > RNA polymerase II-dependent transcription > transcription co-activation > TFIId complex
Identifier: 15.3.4.2
Parent bin: RNA biosynthesis > RNA polymerase II-dependent transcription > transcription co-activation
Child terms with annotated genes: RNA biosynthesis > RNA polymerase II-dependent transcription > transcription co-activation > TFIId complex > TATA-box-binding component (1); RNA biosynthesis > RNA polymerase II-dependent transcription > transcription co-activation > TFIId complex > component TAF15 (1); RNA biosynthesis > RNA polymerase II-dependent transcription > transcription co-activation > TFIId complex > component TAF2 (1); RNA biosynthesis > RNA polymerase II-dependent transcription > transcription co-activation > TFIId complex > component TAF7 (1); RNA biosynthesis > RNA polymerase II-dependent transcription > transcription co-activation > TFIId complex > component TAF8 (1); RNA biosynthesis > RNA polymerase II-dependent transcription > transcription co-activation > TFIId complex > component TAF11 (1); RNA biosynthesis > RNA polymerase II-dependent transcription > transcription co-activation > TFIId complex > component SPT3/TAF13 (1); RNA biosynthesis > RNA polymerase II-dependent transcription > transcription co-activation > TFIId complex > component TAF14 (2)
